Path2Models BMID000000141184: Reactions with no subsystem (part 3 of 6)
Organism: Hyphomicrobium sp. (strain MC1)
788 reactions and 612 genes.

259. MNXR710_i, EC 2.1.1.163
   H(+) + S-adenosyl-L-homocysteine + menaquinol-8 <-> S-adenosyl-L-methionine + 2-demethylmenaquinol-8  (intracellular)
   Genes: MetaCyc_GJ7O_4960_MONOMER

260. S-Adenosyl-L-methionine:unsaturated-phospholipid methyltransferase (cyclizing) (MNXR19362_i), EC 2.1.1.79
   H(+) + S-adenosyl-L-homocysteine + a phospholipid cyclopropane fatty acid <-> a phospholipid olefinic fatty acid + S-adenosyl-L-methionine  (intracellular)
   Genes: MetaCyc_GJ7O_2197_MONOMER or MetaCyc_GJ7O_782_MONOMER or MetaCyc_GJ7O_3308_MONOMER
   KEGG R03411

261. MNXR24116_i
   H(+) + S-adenosyl-L-homocysteine + a [protein]-N5-methyl-L-glutamine <-> S-adenosyl-L-methionine + a [protein]-L-glutamine  (intracellular)
   Genes: MetaCyc_GJ7O_4923_MONOMER

262. MNXR61902_i, EC 3.5.1.44
   H2O + a [protein]-L-glutamine <-> NH4(+) + peptidyl-glutamate  (intracellular)
   Genes: MetaCyc_GJ7O_4316_MONOMER

263. RXN-14033
   alpha-aminobutyric acid + H2O <-> 2-oxobutanoate + NH4(+) + 2 H(+)  (intracellular)
   Genes: MetaCyc_GJ7O_2208_MONOMER

264. MNXR24109_i, EC 3.5.4.-
   H2O + [tRNAArg2]-adenosine34 <-> NH4(+) + [tRNAArg2]-inosine34  (intracellular)
   Genes: MetaCyc_GJ7O_3840_MONOMER

265. RCH2NH2:oxygen oxidoreductase(deaminating)(flavin-containing) (MNXR56686_i), EC 1.4.3.10, 1.4.3.12, 1.4.3.21, 1.4.3.22, 1.4.3.4, 1.4.3.5, 1.4.3.8
   H2O + dioxygen + an alkylamine <-> H(+) + NH4(+) + hydrogen peroxide + aldehyde  (intracellular)
   Genes: MetaCyc_GJ7O_407_MONOMER or MetaCyc_GJ7O_2297_MONOMER or MetaCyc_GJ7O_2947_MONOMER or MetaCyc_GJ7O_4826_MONOMER
   KEGG R01853, R06133

266. aldehyde:NADP+ oxidoreductase (MNXR7114_i), EC 1.2.1.4, 1.2.1.5
   H2O + aldehyde + NADP(+) <-> 2 H(+) + NADPH + fatty acid anion  (intracellular)
   Genes: MetaCyc_GJ7O_178_MONOMER
   KEGG R00634

267. N-Acyl-L-aspartate amidohydrolase (MNXR54127_i), EC 3.5.1.15
   H2O + N-acyl-L-aspartic acid <-> L-aspartate(1-) + fatty acid anion  (intracellular)
   Genes: MetaCyc_GJ7O_1500_MONOMER
   KEGG R00546

268. Acyl-CoA hydrolase (MNXR10704_i), EC 3.1.2.18, 3.1.2.19, 3.1.2.20
   H2O + acyl-CoA <-> H(+) + CoA + fatty acid anion  (intracellular)
   Genes: MetaCyc_GJ7O_4627_MONOMER
   KEGG R00383

269. MNXR63220_i, EC 1.2.1.3
   H2O + fatty aldehyde + NAD(+) <-> H(+) + NADH(2-) + fatty acid anion  (intracellular)
   Genes: MetaCyc_GJ7O_191_MONOMER or MetaCyc_GJ7O_247_MONOMER or MetaCyc_GJ7O_3548_MONOMER or MetaCyc_GJ7O_3618_MONOMER

270. Monocarboxylic acid amide amidohydrolase (MNXR35946_i), EC 3.5.1.4
   H2O + monocarboxylic acid amide <-> H(+) + NH4(+) + fatty acid anion  (intracellular)
   Genes: MetaCyc_GJ7O_222_MONOMER or MetaCyc_GJ7O_3879_MONOMER or MetaCyc_GJ7O_3579_MONOMER
   KEGG R03909

271. N -Carbamoyl-D-amino acid amidohydrolase (MNXR14978_i), EC 3.5.1.77
   CO(2) + NH4(+) + a D-amino acid <-> N-carbamoyl-D-amino acid + H2O  (intracellular)
   Genes: MetaCyc_GJ7O_4446_MONOMER
   KEGG R02190

272. MNXR37222_i, EC 2.5.1.61
   4 H(+) + H2O + 4 porphobilinogen(1-) <-> 4 H(+) + 4 NH4(+) + hydroxymethylbilane  (intracellular)
   Genes: MetaCyc_GJ7O_4830_MONOMER

273. MNXR32575_i, EC 4.2.1.75
   H2O + uroporphyrinogen III(8-) <-> hydroxymethylbilane  (intracellular)
   Genes: MetaCyc_GJ7O_4831_MONOMER

274. MNXR63068_i
   H(+) + 2 H2O + (Z)-phenylacetaldoxime <-> NH4(+) + hydrogen peroxide + phenylacetaldehyde  (intracellular)

275. MNXR23555_i
   H(+) + H2O + dioxygen + L-phenylalanine <-> CO(2) + NH4(+) + hydrogen peroxide + phenylacetaldehyde  (intracellular)

276. MNXR61836_i, EC 2.3.1.37
   H(+) + glycine + succinyl-CoA <-> CoA + CO(2) + 5-aminolevulinate  (intracellular)
   Genes: MetaCyc_GJ7O_2785_MONOMER

277. MNXR62018_i, EC 4.1.1.9
   H(+) + malonyl-CoA <-> CO(2) + acetyl-CoA(4-)  (intracellular)
   Genes: MetaCyc_GJ7O_1927_MONOMER

278. MNXR63950_i, EC 2.3.1.16, 2.3.1.n11
   CoA + 3-oxo-5,6-dehydrosuberyl-CoA <-> acetyl-CoA(4-) + 2,3-dehydroadipyl-CoA  (intracellular)
   Genes: MetaCyc_GJ7O_4089_MONOMER

279. MNXR63951_i, EC 4.2.1.17
   H2O + 2,3-dehydroadipyl-CoA <-> 3-hydroxyadipyl-CoA  (intracellular)
   Genes: MetaCyc_GJ7O_163_MONOMER or MetaCyc_GJ7O_2113_MONOMER or MetaCyc_GJ7O_2788_MONOMER or MetaCyc_GJ7O_3366_MONOMER or MetaCyc_GJ7O_2610_MONOMER or MetaCyc_GJ7O_2971_MONOMER or MetaCyc_GJ7O_3391_MONOMER

280. MNXR63213_i, EC 2.3.1.174
   CoA + 3-oxoadipyl-CoA(5-) <-> acetyl-CoA(4-) + succinyl-CoA  (intracellular)
   Genes: MetaCyc_GJ7O_2198_MONOMER or MetaCyc_GJ7O_4089_MONOMER

281. MNXR61630_i, EC 2.8.3.5
   3-oxo monocarboxylic acid + succinyl-CoA <-> 3-oxo-fatty acyl-CoA(4-) + succinate(2-)  (intracellular)
   Genes: MetaCyc_GJ7O_4059_MONOMER

282. MNXR61995_i, EC 2.3.1.16
   CoA + 3-oxo-fatty acyl-CoA(4-) <-> acetyl-CoA(4-) + a 2,3,4-saturated fatty acyl CoA  (intracellular)
   Genes: MetaCyc_GJ7O_2198_MONOMER or MetaCyc_GJ7O_4089_MONOMER or MetaCyc_GJ7O_4295_MONOMER

283. MNXR61857_i, EC 1.3.8.-
   an oxidized electron-transfer flavoprotein + a 2,3,4-saturated fatty acyl CoA <-> a reduced electron-transfer flavoprotein + a trans-2-enoyl-CoA  (intracellular)
   Genes: MetaCyc_GJ7O_136_MONOMER or MetaCyc_GJ7O_2200_MONOMER or MetaCyc_GJ7O_3597_MONOMER or MetaCyc_GJ7O_3990_MONOMER

284. MNXR63112_i, EC 1.3.8.7
   an oxidized electron-transfer flavoprotein + decanoyl-CoA <-> a reduced electron-transfer flavoprotein + trans-dec-2-enoyl-CoA  (intracellular)
   Genes: MetaCyc_GJ7O_136_MONOMER or MetaCyc_GJ7O_2200_MONOMER or MetaCyc_GJ7O_3597_MONOMER or MetaCyc_GJ7O_3990_MONOMER

285. MNXR62459_i, EC 1.3.8.7
   an oxidized electron-transfer flavoprotein + a medium-chain 2,3,4-saturated fatty acyl CoA <-> a reduced electron-transfer flavoprotein + a medium-chain trans-2,3-dehydroacyl-CoA  (intracellular)
   Genes: MetaCyc_GJ7O_136_MONOMER or MetaCyc_GJ7O_2200_MONOMER or MetaCyc_GJ7O_3597_MONOMER or MetaCyc_GJ7O_3990_MONOMER

286. MNXR36760_i, EC 1.3.8.5
   an oxidized electron-transfer flavoprotein + 2-methylbutanoyl-CoA <-> a reduced electron-transfer flavoprotein + 2-methylbut-2-enoyl-CoA  (intracellular)

287. MNXR63858_i, EC 1.3.8.4
   an oxidized electron-transfer flavoprotein + isovaleryl-CoA <-> a reduced electron-transfer flavoprotein + 3-methylcrotonyl-CoA  (intracellular)
   Genes: MetaCyc_GJ7O_1944_MONOMER

288. MNXR20413_i, EC 1.3.8.-
   an oxidized electron-transfer flavoprotein + glutaryl-CoA(5-) <-> a reduced electron-transfer flavoprotein + trans-glutaconyl-CoA  (intracellular)
   Genes: MetaCyc_GJ7O_296_MONOMER or MetaCyc_GJ7O_3459_MONOMER

289. MNXR20414_i, EC 1.3.8.6
   CO(2) + crotonoyl-CoA(4-) + a reduced electron-transfer flavoprotein <-> an oxidized electron-transfer flavoprotein + glutaryl-CoA(5-)  (intracellular)
   Genes: MetaCyc_GJ7O_296_MONOMER or MetaCyc_GJ7O_3459_MONOMER

290. MNXR24757_i, EC 1.5.8.3
   H2O + an oxidized electron-transfer flavoprotein + sarcosine <-> a reduced electron-transfer flavoprotein + glycine + formaldehyde  (intracellular)

291. MNXR62994_i, EC 1.3.8.1
   an oxidized electron-transfer flavoprotein + a short-chain 2,3,4-saturated fatty acyl CoA <-> a reduced electron-transfer flavoprotein + a short-chain trans-2,3-dehydroacyl-CoA  (intracellular)
   Genes: MetaCyc_GJ7O_2972_MONOMER

292. MNXR20180_i, EC 1.3.8.1
   crotonoyl-CoA(4-) + a reduced electron-transfer flavoprotein <-> an oxidized electron-transfer flavoprotein + butanoyl-CoA  (intracellular)

293. MNXR61470_i, EC 1.5.5.1
   a reduced electron-transfer flavoprotein + L-glutamine residue <-> an ubiquinol + an oxidized electron-transfer flavoprotein  (intracellular)
   Genes: MetaCyc_GJ7O_4158_MONOMER

294. MNXR63912_i, EC 1.6.5.3, 1.6.5.9
   H(+) + NADH(2-) + L-glutamine residue <-> an ubiquinol + NAD(+)  (intracellular)
   Genes: MetaCyc_GJ7O_4793_MONOMER

295. MNXR63907_i, EC 1.10.3.10
   8 H(+) + 2 H2O + 2 L-glutamine residue <-> 8 H(+) + 2 an ubiquinol + dioxygen  (intracellular)
   Genes: MetaCyc_GJ7O_4741_MONOMER or MetaCyc_GJ7O_4742_MONOMER or MetaCyc_GJ7O_4743_MONOMER or MetaCyc_GJ7O_4744_MONOMER

296. MNXR62045_i, EC 1.6.5.3
   5 H(+) + NADH(2-) + L-glutamine residue <-> 4 H(+) + an ubiquinol + NAD(+)  (intracellular)
   Genes: MetaCyc_GJ7O_4793_MONOMER or MetaCyc_GJ7O_515_MONOMER or MetaCyc_GJ7O_1657_MONOMER or MetaCyc_GJ7O_2895_MONOMER or MetaCyc_GJ7O_2896_MONOMER or MetaCyc_GJ7O_2897_MONOMER or MetaCyc_GJ7O_2898_MONOMER or MetaCyc_GJ7O_2899_MONOMER or MetaCyc_GJ7O_2900_MONOMER or MetaCyc_GJ7O_2901_MONOMER or MetaCyc_GJ7O_2902_MONOMER or MetaCyc_GJ7O_2903_MONOMER or MetaCyc_GJ7O_2904_MONOMER or MetaCyc_GJ7O_2907_MONOMER or MetaCyc_GJ7O_2910_MONOMER or MetaCyc_GJ7O_2911_MONOMER or MetaCyc_GJ7O_2912_MONOMER

297. MNXR63906_i, EC 1.10.3.-
   4 H(+) + 2 H2O + 2 L-glutamine residue <-> 4 H(+) + 2 an ubiquinol + dioxygen  (intracellular)

298. MNXR63948_i, EC 1.3.5.2, 1.3.99.11
   (S)-dihydroorotate + L-glutamine residue <-> an ubiquinol + orotate  (intracellular)
   Genes: MetaCyc_GJ7O_815_MONOMER

299. MNXR61449_i, EC 1.10.2.2
   2 a reduced c-type cytochrome + L-glutamine residue <-> an ubiquinol + 2 ferricytochrome c  (intracellular)
   Genes: MetaCyc_GJ7O_914_MONOMER or MetaCyc_GJ7O_915_MONOMER or MetaCyc_GJ7O_916_MONOMER

300. MNXR61915_i, EC 1.11.1.5
   2 H2O + 2 ferricytochrome c <-> 2 a reduced c-type cytochrome + hydrogen peroxide  (intracellular)
   Genes: MetaCyc_GJ7O_3995_MONOMER or MetaCyc_GJ7O_851_MONOMER

301. MNXR61976_i, EC 1.7.2.-
   H2O + 2 ferricytochrome c + hydroxylamine <-> 5 H(+) + nitrite + 2 a reduced c-type cytochrome  (intracellular)
   Genes: MetaCyc_GJ7O_2414_MONOMER

302. MNXR63084_i
   a reduced c-type cytochrome + an oxidized cytochrome c554 <-> a reduced cytochrome c554 + ferricytochrome c  (intracellular)

303. MNXR61914_i, EC 1.9.3.1
   2 H2O + 4 ferricytochrome c <-> 4 a reduced c-type cytochrome + dioxygen  (intracellular)
   Genes: MetaCyc_GJ7O_770_MONOMER or MetaCyc_GJ7O_1729_MONOMER or MetaCyc_GJ7O_3624_MONOMER or MetaCyc_GJ7O_1731_MONOMER or MetaCyc_GJ7O_1732_MONOMER or MetaCyc_GJ7O_2723_MONOMER or MetaCyc_GJ7O_2724_MONOMER or MetaCyc_GJ7O_3625_MONOMER or MetaCyc_GJ7O_4191_MONOMER or MetaCyc_GJ7O_4195_MONOMER or MetaCyc_GJ7O_4196_MONOMER

304. MNXR61999_i, EC 1.1.2.3
   (S)-lactate + 2 ferricytochrome c <-> 2 a reduced c-type cytochrome + pyruvate  (intracellular)
   Genes: MetaCyc_GJ7O_2190_MONOMER

305. 2-Acetolactate pyruvate-lyase (carboxylating) (MNXR56370_i), EC 2.2.1.6
   pyruvate + 2-Hydroxyethyl-ThPP <-> H(+) + 2-acetyllactate + Thiamine diphosphate  (intracellular)
   Genes: HYPMC_1458 or HYPMC_1461
   KEGG R03050, R04672

306. MNXR62612_i
   Thiamine diphosphate + a [pyruvate dehydrogenase E2 protein] N6-S-acetyldihydrolipoyl-L-lysine <-> a [pyruvate dehydrogenase E2 protein] N6-lipoyl-L-lysine + 2-Hydroxyethyl-ThPP  (intracellular)
   Genes: MetaCyc_GJ7O_530_MONOMER

307. MNXR24112_i, EC 1.2.4.1
   H(+) + pyruvate + a [pyruvate dehydrogenase E2 protein] N6-lipoyl-L-lysine <-> CO(2) + a [pyruvate dehydrogenase E2 protein] N6-S-acetyldihydrolipoyl-L-lysine  (intracellular)
   Genes: MetaCyc_GJ7O_530_MONOMER

308. MNXR24111_i, EC 2.3.1.12
   CoA + a [pyruvate dehydrogenase E2 protein] N6-S-acetyldihydrolipoyl-L-lysine <-> a [pyruvate dehydrogenase E2 protein] N6-dihydrolipoyl-L-lysine + acetyl-CoA(4-)  (intracellular)
   Genes: MetaCyc_GJ7O_531_MONOMER

309. MNXR24110_i, EC 1.8.1.4
   H(+) + NADH(2-) + a [pyruvate dehydrogenase E2 protein] N6-lipoyl-L-lysine <-> a [pyruvate dehydrogenase E2 protein] N6-dihydrolipoyl-L-lysine + NAD(+)  (intracellular)

310. MNXR22320_i, EC 1.1.1.35
   H(+) + NADH(2-) + 3,24-dioxocholest-4-en-26-oyl-CoA <-> NAD(+) + 24-hydroxy-3-oxocholest-4-en-26-oyl-CoA  (intracellular)
   Genes: MetaCyc_GJ7O_2199_MONOMER

311. MNXR22319_i, EC 4.2.1.-
   H2O + 3-oxocholest-4,24-dien-26-oyl-CoA <-> 24-hydroxy-3-oxocholest-4-en-26-oyl-CoA  (intracellular)

312. MNXR21502_i, EC 1.1.1.-
   H(+) + NADH(2-) + 3-dehydrocholate <-> cholate + NAD(+)  (intracellular)

313. 3alpha,7alpha,12alpha-trihydroxy-5beta-cholanate:NADP+ 12-oxidoreductase (MNXR7088_i), EC 1.1.1.176
   H(+) + 3alpha,7alpha-dihydroxy-12-oxo-5beta-cholanate + NADPH <-> cholate + NADP(+)  (intracellular)
   KEGG R02793

314. 3alpha,7alpha,12alpha-Trihydroxy-5beta-cholanate:NAD+ 7-oxidoreductase (MNXR6858_i), EC 1.1.1.159
   H(+) + NADH(2-) + 3alpha,12alpha-dihydroxy-7-oxo-5beta-cholanate <-> cholate + NAD(+)  (intracellular)
   Genes: MetaCyc_GJ7O_2254_MONOMER
   KEGG R02792

315. MNXR61443_i, EC 1.1.1.178
   H(+) + NADH(2-) + 2-methylacetoacetyl-CoA(4-) <-> 2-methyl-3-hydroxybutyryl-CoA + NAD(+)  (intracellular)
   Genes: MetaCyc_GJ7O_2970_MONOMER

316. MNXR64201_i, EC 4.2.1.17
   H2O + 2-methylbut-2-enoyl-CoA <-> 2-methyl-3-hydroxybutyryl-CoA  (intracellular)
   Genes: MetaCyc_GJ7O_163_MONOMER or MetaCyc_GJ7O_2113_MONOMER or MetaCyc_GJ7O_2788_MONOMER or MetaCyc_GJ7O_3366_MONOMER or MetaCyc_GJ7O_2610_MONOMER or MetaCyc_GJ7O_2971_MONOMER or MetaCyc_GJ7O_3391_MONOMER

317. (S)-3-methyl-2-oxopentanoate:NAD+ 2-oxidoreductase (CoA-methylbutanoylating) (MNXR32040_i), EC 1.2.1.-, 1.2.1.25
   CoA + (S)-3-methyl-2-oxovalerate + NAD(+) <-> NADH(2-) + CO(2) + 2-methylbutanoyl-CoA  (intracellular)
   Genes: MetaCyc_GJ7O_4535_MONOMER
   KEGG R03171

318. MNXR37192_i, EC 2.3.1.168
   2-methylbutanoyl-CoA + an [apo BCAA dehydrogenase E2 protein] N6-dihydrolipoyl-L-lysine <-> [lipoamide acyltransferase] N6-S-[2-methylbutanoyl]dihydrolipoyl-L-lysine + CoA  (intracellular)

319. MNXR20554_i, EC 1.2.4.4
   (S)-3-methyl-2-oxovalerate + an [apo BCAA dehydrogenase E2 protein] N6-lipoyl-L-lysine <-> [lipoamide acyltransferase] N6-S-[2-methylbutanoyl]dihydrolipoyl-L-lysine + CO(2)  (intracellular)

320. MNXR37790_i
   a 3-oxo-petroslinoyl-[acp] + CO(2) + holo-[acyl-carrier protein] <-> a Δ4-hexadecenoyl-[acp] + a malonyl-[acp]  (intracellular)

321. MNXR62017_i, EC 2.3.1.39
   H(+) + holo-[acyl-carrier protein] + malonyl-CoA <-> CoA + a malonyl-[acp]  (intracellular)
   Genes: MetaCyc_GJ7O_2050_MONOMER

322. MNXR37931_i
   a cis-Δ3-decenoyl-[acp] + a malonyl-[acp] <-> a 3-oxo-cis-Δ5-dodecenoyl-[acp] + CO(2) + holo-[acyl-carrier protein]  (intracellular)

323. MNXR37887_i, EC 3.1.2.14
   H2O + a palmitoyl-[acp] <-> H(+) + palmitate + holo-[acyl-carrier protein]  (intracellular)

324. MNXR63775_i, EC 3.1.2.14
   H2O + a stearoyl-[acp] <-> H(+) + stearate + holo-[acyl-carrier protein]  (intracellular)

325. MNXR62757_i, EC 2.3.1.181
   holo-[acyl-carrier protein] + a [glycine-cleavage complex H protein] N6-octanoyl-L-lysine <-> an octanoyl-[acp] + glycine cleavage system lipoyl carrier  (intracellular)
   Genes: MetaCyc_GJ7O_1190_MONOMER

326. MNXR23950_i, EC 1.3.1.9
   H(+) + NADH(2-) + a trans oct-2-enoyl-[acp] <-> an octanoyl-[acp] + NAD(+)  (intracellular)

327. MNXR63794_i, EC 2.3.1.41
   H(+) + an octanoyl-[acp] + malonyl-CoA <-> CoA + CO(2) + a 3-oxo-decanoyl-[acp]  (intracellular)
   Genes: MetaCyc_GJ7O_69_MONOMER or MetaCyc_GJ7O_2054_MONOMER or MetaCyc_GJ7O_2663_MONOMER or MetaCyc_GJ7O_4768_MONOMER

328. MNXR37882_i, EC 2.3.1.41
   CO(2) + a 3-oxo-decanoyl-[acp] + holo-[acyl-carrier protein] <-> an octanoyl-[acp] + a malonyl-[acp]  (intracellular)

329. MNXR62388_i, EC 2.3.1.180
   a 3-oxo-glutaryl-[acp] methyl ester + CoA + CO(2) <-> a malonyl-[acp] + malonyl-CoA methyl ester  (intracellular)
   Genes: MetaCyc_GJ7O_4452_MONOMER or MetaCyc_GJ7O_4858_MONOMER

330. MNXR19386_i, EC 2.3.1.180
   CoA + CO(2) + an acetoacetyl-[acp] <-> acetyl-CoA(4-) + a malonyl-[acp]  (intracellular)
   Genes: MetaCyc_GJ7O_4452_MONOMER or MetaCyc_GJ7O_4858_MONOMER

331. MNXR64084_i, EC 2.3.1.41
   a cis-delta15-C34:1-[acp] + a malonyl-[acp] <-> a cis-delta17-3-oxo-C36:1-[acp] + CO(2) + holo-[acyl-carrier protein]  (intracellular)
   Genes: MetaCyc_GJ7O_69_MONOMER or MetaCyc_GJ7O_2054_MONOMER or MetaCyc_GJ7O_2663_MONOMER or MetaCyc_GJ7O_4768_MONOMER

332. MNXR38007_i, EC 2.3.1.51
   1-palmitoyl-sn-glycerol 3-phosphate + a palmitoyl-[acp] <-> dipalmitoyl phosphatidate + holo-[acyl-carrier protein]  (intracellular)

333. MNXR38093_i, EC 2.3.1.191
   H(+) + UDP-2,3-bis(3-hydroxytetradecanoyl)-D-glucosamine(2-) + holo-[acyl-carrier protein] <-> UDP-3-O-[(3R)-3-hydroxytetradecanoyl]-D-glucosamine(1-) + an (3R)-3-hydroxymyristoyl-[acp]  (intracellular)
   Genes: MetaCyc_GJ7O_2873_MONOMER

334. MNXR37315_i, EC 2.3.1.41
   a 3-oxo-cis-Δ7-tetradecenoyl-[acp] + CO(2) + holo-[acyl-carrier protein] <-> a cis-Δ5-dodecenoyl-[acp] + a malonyl-[acp]  (intracellular)
   Genes: MetaCyc_GJ7O_69_MONOMER or MetaCyc_GJ7O_2054_MONOMER or MetaCyc_GJ7O_2663_MONOMER or MetaCyc_GJ7O_4768_MONOMER

335. MNXR24132_i, EC 1.3.1.10
   H(+) + a trans-Δ3-cis-Δ5-dodecenoyl-[acp] + NADPH <-> a cis-Δ5-dodecenoyl-[acp] + NADP(+)  (intracellular)

336. MNXR62516_i, EC 1.2.1.-
   H(+) + H(+) + apo-4'-lycopenoate + NADPH <-> apo-4'-lycopenal + H2O + NADP(+)  (intracellular)
   Genes: MetaCyc_GJ7O_178_MONOMER

337. protein-dithiol:NADP+ oxidoreductase (MNXR7442_i), EC 1.8.1.8
   H(+) + [protein]-disulfide + NADPH <-> [protein]-dithiol + NADP(+)  (intracellular)
   Genes: MetaCyc_GJ7O_547_MONOMER
   KEGG R03914

338. RXN-14023
   glycolaldehyde + H(+) + NADPH <-> ethylene glycol + NADP(+)  (intracellular)
   Genes: MetaCyc_GJ7O_178_MONOMER

339. MNXR12304_i, EC 1.14.13.8
   nicotine N(1')-oxide + H2O + NADP(+) <-> (S)-nicotine + dioxygen + NADPH  (intracellular)
   Genes: MetaCyc_GJ7O_2743_MONOMER

340. MNXR55407_i, EC 1.14.14.5
   H(+) + butanal + H2O + flavin mononucleotide + HSO(3)(-) <-> FMNH2 + dioxygen + butane-1-sulfonate  (intracellular)
   Genes: MetaCyc_GJ7O_135_MONOMER or MetaCyc_GJ7O_139_MONOMER or MetaCyc_GJ7O_153_MONOMER or MetaCyc_GJ7O_3417_MONOMER

341. superoxide:superoxide oxidoreductase (MNXR4893_i), EC 1.15.1.1
   2 H(+) + 2 superoxide <-> hydrogen peroxide + dioxygen  (intracellular)
   Genes: MetaCyc_GJ7O_891_MONOMER or MetaCyc_GJ7O_1693_MONOMER or MetaCyc_GJ7O_2282_MONOMER or MetaCyc_GJ7O_4609_MONOMER
   KEGG R00275

342. N,N-dimethylaniline,NADPH:oxygen oxidoreductase(N-oxide-forming) (MNXR7112_i), EC 1.14.13.8
   H2O + N,N-dimethylaniline N-oxide + NADP(+) <-> H(+) + dioxygen + N,N-dimethylaniline + NADPH  (intracellular)
   Genes: MetaCyc_GJ7O_2743_MONOMER
   KEGG R03344

343. MNXR22261_i, EC 1.4.3.19
   H(+) + 2-iminoacetate + hydrogen peroxide <-> glycine + dioxygen  (intracellular)

344. MNXR20389_i, EC 1.4.4.2
   glycine + a [glycine-cleavage complex H protein] N6-lipoyl-L-lysine <-> a [glycine-cleavage complex H protein] N6-aminomethyldihydrolipoyl-L-lysine + CO(2)  (intracellular)

345. MNXR61463_i, EC 1.2.4.4
   H(+) + 3-methyl-2-oxobutanoate + an [apo BCAA dehydrogenase E2 protein] N6-lipoyl-L-lysine <-> an [apo BCAA dehydrogenase E2 protein] N6-S-[2-methylpropanoyl]dihydrolipoyl-L-lysine + CO(2)  (intracellular)

346. MNXR19382_i, EC 2.3.1.168
   isobutyryl-CoA + an [apo BCAA dehydrogenase E2 protein] N6-dihydrolipoyl-L-lysine <-> an [apo BCAA dehydrogenase E2 protein] N6-S-[2-methylpropanoyl]dihydrolipoyl-L-lysine + CoA  (intracellular)

347. MNXR22886_i, EC 4.1.1.72
   H(+) + 3-methyl-2-oxobutanoate <-> CO(2) + isobutyraldehyde  (intracellular)
   Genes: MetaCyc_GJ7O_409_MONOMER

348. acetone:carbon-dioxide ligase (AMP-forming) (MNXR7128_i), EC 6.4.1.6
   3 H(+) + AMP + acetoacetate + 2 phosphate <-> CO(2) + 2 H2O + ATP + acetone  (intracellular)
   Genes: MetaCyc_GJ7O_465_MONOMER or MetaCyc_GJ7O_466_MONOMER or MetaCyc_GJ7O_467_MONOMER
   KEGG R05735

349. MNXR63648_i, EC 1.3.1.85
   CO(2) + crotonoyl-CoA(4-) + NADPH <-> NADP(+) + (S)-ethylmalonyl-CoA  (intracellular)
   Genes: MetaCyc_GJ7O_95_MONOMER

350. MNXR9994_i, EC 1.1.1.201
   H(+) + 3alpha,12alpha-dihydroxy-7-oxo-5beta-cholanate + NADPH <-> 7-epicholate + NADP(+)  (intracellular)

351. 12beta-hydroxysteroid:NADP+ 12-oxidoreductase (MNXR6898_i), EC 1.1.1.238
   H(+) + 3alpha,7alpha-dihydroxy-12-oxo-5beta-cholanate + NADPH <-> 3alpha,7alpha,12beta-trihydroxy-5beta-cholanate + NADP(+)  (intracellular)
   KEGG R03495

352. NADPH2:quinone oxidoreductase (MNXR35716_i), EC 1.6.5.5
   a quinone + NADPH <-> NADP(+) + semiquinone  (intracellular)
   Genes: MetaCyc_GJ7O_126_MONOMER or MetaCyc_GJ7O_984_MONOMER or MetaCyc_GJ7O_1147_MONOMER or MetaCyc_GJ7O_4584_MONOMER
   KEGG R02364

353. MNXR3146_i, EC 1.1.1.86
   H(+) + (S)-2-hydroxy-2-ethyl-3-oxobutanoate + NADPH <-> (2R,3R)-2,3-dihydroxy-3-methylpentanoate + NADP(+)  (intracellular)
   Genes: MetaCyc_GJ7O_1468_MONOMER

354. primary_alcohol:NADP+ oxidoreductase (MNXR14636_i), EC 1.1.1.2, 1.1.1.71
   H(+) + aldehyde + NADPH <-> NADP(+) + a primary alcohol  (intracellular)
   Genes: MetaCyc_GJ7O_2600_MONOMER or MetaCyc_GJ7O_4883_MONOMER
   KEGG R00625, R07328

355. MNXR62107_i, EC 1.8.1.-
   H2O + NAD(+) + a primary alcohol <-> H(+) + NADH(2-) + alkyl hydroperoxide  (intracellular)
   Genes: MetaCyc_GJ7O_1975_MONOMER or MetaCyc_GJ7O_4957_MONOMER

356. MNXR61450_i, EC 1.11.1.15
   [protein]-disulfide + H2O + a primary alcohol <-> alkyl hydroperoxide + 2 peptidyl-cysteine  (intracellular)
   Genes: MetaCyc_GJ7O_4182_MONOMER or MetaCyc_GJ7O_4869_MONOMER

357. MNXR63926_i, EC 1.11.1.15
   thioredoxin + alkyl hydroperoxide <-> thioredoxin disulfide + H2O + a primary alcohol  (intracellular)
   Genes: MetaCyc_GJ7O_4182_MONOMER or MetaCyc_GJ7O_4869_MONOMER

358. phosphate-monoester phosphohydrolase (MNXR56440_i), EC 3.1.3.1, 3.1.3.2
   a primary alcohol + phosphate <-> phosphate monoester (0) + H2O  (intracellular)
   Genes: MetaCyc_GJ7O_1737_MONOMER
   KEGG R00626

359. alcohol:azurin oxidoreductase (MNXR37389_i), EC 1.1.9.1
   a primary alcohol + an oxidized azurin <-> aldehyde + a reduced azurin  (intracellular)
   Genes: MetaCyc_GJ7O_2600_MONOMER or MetaCyc_GJ7O_4883_MONOMER
   KEGG R09480

360. MNXR37387_i, EC 1.1.2.8
   a primary alcohol + 2 an oxidized cytochrome c550 <-> aldehyde + 2 a reduced cytochrome c550  (intracellular)
   Genes: MetaCyc_GJ7O_2600_MONOMER or MetaCyc_GJ7O_4883_MONOMER or MetaCyc_GJ7O_4876_MONOMER

361. Glycerophosphodiester glycerophosphohydrolase (MNXR59196_i), EC 3.1.4.46
   H2O + glycerol 1-phosphodiester <-> H(+) + sn-glycerol 3-phosphate(2-) + a primary alcohol  (intracellular)
   Genes: MetaCyc_GJ7O_1118_MONOMER
   KEGG R00857

362. MNXR55516_i, EC 1.1.5.3, 1.1.99.5
   Ubiquinone-8 + sn-glycerol 3-phosphate(2-) <-> ubiquinol-8 + glycerone phosphate  (intracellular)
   Genes: MetaCyc_GJ7O_4757_MONOMER

363. MNXR49865_i, EC 1.1.5.3
   glycerone phosphate + an electron-transfer-related quinol <-> an electron-transfer-related quinone + sn-glycerol 3-phosphate(2-)  (intracellular)
   Genes: MetaCyc_GJ7O_4757_MONOMER

364. MNXR49244_i, EC 1.1.5.-
   pyruvate + an electron-transfer-related quinol <-> an electron-transfer-related quinone + (R)-lactate  (intracellular)

365. MNXR63856_i
   sn-glycerol 1-phosphate(2-) + a diacylglycerol prolipoprotein <-> a prolipoprotein + sn-glycerol 3-phosphate(2-)  (intracellular)
   Genes: MetaCyc_GJ7O_937_MONOMER

366. MNXR61799_i, EC 3.4.23.36
   a prolipoprotein + H2O <-> a cleaved lipoprotein signal peptide + lipoprotein  (intracellular)
   Genes: MetaCyc_GJ7O_3854_MONOMER

367. O3-acetyl-L-serine:thiosulfate 2-amino-2-carboxyethyltransferase (reducing, L-cysteine-forming) (MNXR15807_i), EC 2.5.1.47, 2.5.1.49, 4.2.99.8
   H(+) + thioredoxin + trioxidosulfanidosulfate(1-) + O-acetyl-L-serine zwitterion <-> thioredoxin disulfide + acetate + L-cysteine zwitterion + HSO(3)(-)  (intracellular)
   Genes: HYPMC_3689 or HYPMC_4748 or HYPMC_2503
   KEGG R04859

368. citrate oxaloacetate-lyase (forming acetate from the pro-S carboxymethyl group of citrate) (MNXR1171_i), EC 4.1.3.6
   citrate <-> acetate + oxaloacetate  (intracellular)
   Genes: HYPMC_4395 or HYPMC_4594 or HYPMC_2859
   KEGG R00362

369. O3-Acetyl-L-serine acetate-lyase (adding hydrogen sulfide) (MNXR15376_i), EC 2.5.1.47
   2 H(+) + acetate + L-selenocysteine zwitterion <-> H(+) + O-acetyl-L-serine zwitterion + hydrogen selenide  (intracellular)
   Genes: MetaCyc_GJ7O_3697_MONOMER or MetaCyc_GJ7O_4761_MONOMER
   KEGG R03601

370. MNXR62703_i
   H(+) + NADPH + glutathioselenol(1-) <-> NADP(+) + glutathione + hydrogen selenide  (intracellular)

371. S-(2-Hydroxyacyl)glutathione hydrolase (MNXR59599_i), EC 3.1.2.6
   H2O + S-(2-hydroxyacyl)glutathione <-> glutathione + 2-hydroxy carboxylate  (intracellular)
   Genes: MetaCyc_GJ7O_79_MONOMER or MetaCyc_GJ7O_4084_MONOMER
   KEGG R04090

372. MNXR61974_i, EC 2.5.1.18
   H(+) + 2,4-dinitrophenyl-S-glutathione + Cl(-) <-> 1-chloro-2,4-dinitrobenzene + glutathione  (intracellular)
   Genes: MetaCyc_GJ7O_2534_MONOMER or MetaCyc_GJ7O_367_MONOMER or MetaCyc_GJ7O_618_MONOMER or MetaCyc_GJ7O_1148_MONOMER or MetaCyc_GJ7O_2265_MONOMER or MetaCyc_GJ7O_2482_MONOMER or MetaCyc_GJ7O_3864_MONOMER

373. MNXR63158_i, EC 2.5.1.18
   glutathione + 4-hydroxynon-2-enal <-> 4-hydroxy-2-nonenal-glutathione conjugate  (intracellular)
   Genes: MetaCyc_GJ7O_2534_MONOMER or MetaCyc_GJ7O_367_MONOMER or MetaCyc_GJ7O_618_MONOMER or MetaCyc_GJ7O_1148_MONOMER or MetaCyc_GJ7O_2265_MONOMER or MetaCyc_GJ7O_2482_MONOMER or MetaCyc_GJ7O_3864_MONOMER

374. MNXR20437_i, EC 2.5.1.18
   glutathione + RX <-> HX + a glutathione-toxin conjugate  (intracellular)
   Genes: MetaCyc_GJ7O_2534_MONOMER or MetaCyc_GJ7O_367_MONOMER or MetaCyc_GJ7O_618_MONOMER or MetaCyc_GJ7O_1148_MONOMER or MetaCyc_GJ7O_2265_MONOMER or MetaCyc_GJ7O_2482_MONOMER or MetaCyc_GJ7O_3864_MONOMER

375. MNXR20655_i, EC 1.8.4.-
   2 glutathione + an oxidized glutaredoxin <-> glutathione disulfide(2-) + a reduced glutaredoxin  (intracellular)

376. MNXR24028_i, EC 1.20.4.1
   H2O + arsenite(1-) + an oxidized glutaredoxin <-> a reduced glutaredoxin + arsenate(2-)  (intracellular)
   Genes: MetaCyc_GJ7O_3086_MONOMER or MetaCyc_GJ7O_3088_MONOMER

377. MNXR62674_i, EC 1.8.4.9
   3 H(+) + selenous acid + AMP + glutathione disulfide(2-) <-> 2 H(+) + adenosine 5'-phosphoselenate + 2 glutathione  (intracellular)

378. MNXR62701_i
   H(+) + NADPH + selenodiglutathione(2-) <-> H(+) + NADP(+) + glutathione + glutathioselenol(1-)  (intracellular)

379. MNXR23659_i, EC 2.3.2.2
   hypoglycin A + glutathione <-> hypoglycin B + L-cysteinylglycine  (intracellular)
   Genes: MetaCyc_GJ7O_726_MONOMER

380. MNXR5632_i, EC 1.1.1.-, 1.1.1.42
   H(+) + oxalatosuccinate(3-) + NADPH <-> D-threo-isocitrate(3-) + NADP(+)  (intracellular)
   Genes: MetaCyc_GJ7O_1408_MONOMER

381. MNXR444_i, EC 4.2.1.3
   H2O + cis-aconitate(3-) <-> D-threo-isocitrate(3-)  (intracellular)
   Genes: MetaCyc_GJ7O_4597_MONOMER

382. RXN-14047
   citrate <-> D-threo-isocitrate(3-)  (intracellular)
   Genes: MetaCyc_GJ7O_4597_MONOMER

383. MNXR3069_i, EC 1.1.1.42
   D-threo-isocitrate(3-) + NADP(+) <-> CO(2) + 2-oxoglutarate + NADPH  (intracellular)
   Genes: MetaCyc_GJ7O_1408_MONOMER